CDP-diacylglycerol biosynthesis in Saccharomycodes ludwigii

Class: Phospholipid metabolism. Proteins placed by automatic annotation (unreviewed entries).

Sub-pathway: CDP-diacylglycerol from sn-glycerol 3-phosphate
Step 3 of 3: phosphatidate cytidylyltransferase (EC 2.7.7.41). Genes: SCODWIG_03386 (A0A376BAB6)
  a 1,2-diacyl-sn-glycero-3-phosphate + CTP + H(+) = a CDP-1,2-diacyl-sn-glycerol + diphosphate [RHEA:16229]

Not placed at a step:
Other members. Genes: SCODWIG_00172 (A0A376B195)
